# RNA biosynthesis > DNA-dependent RNA polymerase (Pol) complexes > Pol IV catalytic components > subunit 1

Organism: Pisum sativum
Source: MapMan bin assignment (PLAZA 5.0)

Genes assigned to this bin (1):
- Psat2g181400

Identifier: 15.1.4.1
Parent bin: RNA biosynthesis > DNA-dependent RNA polymerase (Pol) complexes > Pol IV catalytic components
